Organism: Zea mays Ki3
Source: MaizeGDB_E2P2_Ki3 E2P2 pathway table (computationally predicted pathway/genome database)

Reaction steps:
1. L-glutamate + H+ => 4-aminobutanoate + CO2 (EC 4.1.1.15)
   enzyme: glutamate decarboxylase, encoded by Zm00029ab038750, Zm00029ab057190, Zm00029ab083260, Zm00029ab083300, Zm00029ab416140
2. 4-aminobutanoate + 2-oxoglutarate => succinate semialdehyde + L-glutamate (EC 2.6.1.19)
   enzyme: 4-aminobutyrate--2-oxoglutarate transaminase, encoded by Zm00029ab072340, Zm00029ab134770, Zm00029ab177250, Zm00029ab193850, Zm00029ab199640, Zm00029ab449750
3. H+ + NADPH + succinate semialdehyde => NADP+ + 4-hydroxybutanoate (EC 1.1.1)
   no enzyme is linked to this step in the database
4. 4-aminobutanoate + pyruvate => succinate semialdehyde + L-alanine (EC 2.6.1.96)
   enzyme: 4-aminobutyrate--pyruvate transaminase, encoded by Zm00029ab072340, Zm00029ab134770, Zm00029ab177250, Zm00029ab193850, Zm00029ab199640, Zm00029ab449750
   follows step 1
5. succinate semialdehyde + H2O + NAD+ => succinate + NADH + 2 H+ (EC 1.2.1.24)
   enzyme: succinate-semialdehyde dehydrogenase (NAD(+)), encoded by Zm00029ab188860, Zm00029ab214590
   follows step 2

Genes (13): Zm00029ab038750, Zm00029ab057190, Zm00029ab083260, Zm00029ab083300, Zm00029ab416140, Zm00029ab072340, Zm00029ab134770, Zm00029ab177250, Zm00029ab193850, Zm00029ab199640, Zm00029ab449750, Zm00029ab188860, Zm00029ab214590

Pathway name: L-glutamate degradation IV

Identifier: PWY-4321
Synonyms: GABA shunt; 4-aminobutyrate shunt; γ-aminobutyrate shunt
Pathway class: L-glutamate Degradation
Evidence in the reference record: computational

Summary (from the reference record of this pathway):
4-aminobutanoate (GABA) is the major inhibitory neurotransmitter in the mammalian brain. Recent findings suggest that GABA has a role as a signal molecule in plants as well [PMID 15003233]. In both animals and plants GABA is produced by the cytosolic enzyme glutamate decarboxylase. GABA is degraded to succinate by the enzymes γ-aminobutyrate transaminase and NAD-dependent succinate semialdehyde dehydrogenase. The transamination of (GABA) with 2-oxoglutarate to form succinate semialdehyde was first discovered in mammalian brain [PMID 13044808]. The action of these three enzymes combined defines a short pathway known as the GABA shunt, since it channels glutamate into the the TCA cycle I (prokaryotic) bypassing two steps of that cycle. This eukaryotic pathway starts at the cytosol, where GABA is formed from glutamate. GABA then enters the mytochondrion, where the other two enzymes operate [PMID 15003233]. An alternative route of converting succinic semialdehyde is via the cytosolic enzyme γ-hydroxybutyrate dehydrogenase. The role of the alternative product 4-hydroxybutyrate in plants is unclear. While mammals only have 2-oxoglutarate-dependent GABA-transaminase (see GABA shunt), both 2-oxoglutarate-dependent and pyruvate-dependent GABA-transaminase activities have been detected in crude plant extracts. The physiological roles and significance of this pathway include: 1) Assimilates carbons from glutamate to succinate which then enters the TCA cycle and thus functions as part of the mechanism plants use to maintain the carbon-nitrogen balance; 2) Protects plants from oxidative stress by providing the mitochondrial respiratory chain with NADH and succinate, generated in the succinic semialdehyde dehydrogenase reaction; 3) Glutamate decarboxylase (GAD) is activated by acidic pH, and that the reaction catalyzed by GAD removes protons suggesting the pathway may also regulate the cytosolic pH balance; 4) The intermediate metabolite γ-aminobutyrate (GABA) is speculated to function as a nitrogen storage form, a deterrent of plant pathogen, an osmo-regulator, and a plant signal molecule involved in pollen tube growth. For a comprehensive review see [PMID 15003233].
